Hopanoid biosynthesis in Candidatus Atelocyanobacterium thalassa isolate ALOHA

Class: Secondary metabolite biosynthesis. Proteins placed by automatic annotation (unreviewed entries).

Other members. Genes: UCYN_09140 (D3EQ48)
